L-histidine degradation into L-glutamate in Teladorsagia circumcincta

Class: Amino-acid degradation. Proteins placed by automatic annotation (unreviewed entries).

Sub-pathway: N-formimidoyl-L-glutamate from L-histidine
Step 3 of 3: imidazolonepropionase (EC 3.5.2.7). Genes: TELCIR_07814 (A0A2G9UJB2), TELCIR_05135 (A0A2G9UTR3)
  4-imidazolone-5-propanoate + H2O = N-formimidoyl-L-glutamate [RHEA:23660]
